# Solute transport > primary active transport > ABC superfamily > ABC2 family > subfamily ABCG transporter

Organism: Ostreococcus lucimarinus
Source: MapMan bin assignment (Mercator4 X4, Ensembl Plants 39)

Genes assigned to this bin (5):
OSTLU_1441, OSTLU_14894, OSTLU_35308, OSTLU_38326, OSTLU_992

Identifier: 24.1.3.2.2
Parent bin: Solute transport > primary active transport > ABC superfamily > ABC2 family
